Organism: Neorickettsia helminthoeca str. Oregon. Proteins placed by automatic annotation (unreviewed entries).

Sub-pathway: 5-amino-6-(D-ribitylamino)uracil from GTP
Step 1 of 4: GTP cyclohydrolase II (EC 3.5.4.25). Genes: ribA (NHE_0706, X5HKQ3)
  GTP + 4 H2O = 2,5-diamino-6-hydroxy-4-(5-phosphoribosylamino)-pyrimidine + formate + 2 phosphate + 3 H(+) [RHEA:23704]
Step 2 of 4: diaminohydroxyphosphoribosylaminopyrimidine deaminase (EC 3.5.4.26); 5-amino-6-(5-phosphoribosylamino)uracil reductase (EC 1.1.1.193). Genes: ribD (NHE_0473, X5HLV9)
  2,5-diamino-6-hydroxy-4-(5-phosphoribosylamino)-pyrimidine + H2O + H(+) = 5-amino-6-(5-phospho-D-ribosylamino)uracil + NH4(+) [RHEA:21868]
  5-amino-6-(5-phospho-D-ribitylamino)uracil + NADP(+) = 5-amino-6-(5-phospho-D-ribosylamino)uracil + NADPH + H(+) [RHEA:17845]

Sub-pathway: riboflavin from 2-hydroxy-3-oxobutyl phosphate and 5-amino-6-(D-ribitylamino)uracil
Step 1 of 2: 6,7-dimethyl-8-ribityllumazine synthase (EC 2.5.1.78). Genes: ribH (NHE_0383, X5GW83)
  (2S)-2-hydroxy-3-oxobutyl phosphate + 5-amino-6-(D-ribitylamino)uracil = 6,7-dimethyl-8-(1-D-ribityl)lumazine + phosphate + 2 H2O + H(+) [RHEA:26152]

Not placed at a step:
Other members. Genes: NHE_0620 (X5HM85)

Pathway: riboflavin biosynthesis (cofactor biosynthesis) in Neorickettsia helminthoeca str. Oregon.
